Secondary metabolism > betaines
Panicum hallii, MapMan bin assignment (PLAZA 5.0)

Identifier: 9.3
Parent bin: Secondary metabolism
Child terms with annotated genes: Secondary metabolism > betaines > glycinebetaine biosynthesis (3)

Secondary metabolism > betaines > glycinebetaine biosynthesis (3):
Pahal.4G027400 Pahal.6G202100 Pahal.7G180800
